Glycerolipid metabolism in Chionis minor

Class: Lipid metabolism. Proteins placed by automatic annotation (unreviewed entries).

Member: diacylglycerol kinase (ATP) (EC 2.7.1.107). Genes: Dgkh (CHIMIN_R06460, A0A7K7EXR9)
  a 1,2-diacyl-sn-glycerol + ATP = a 1,2-diacyl-sn-glycero-3-phosphate + ADP + H(+) [RHEA:10272]
  1,2-di-(9Z-octadecenoyl)-sn-glycerol + ATP = 1,2-di-(9Z-octadecenoyl)-sn-glycero-3-phosphate + ADP + H(+) [RHEA:40327]
Member: diacylglycerol kinase (ATP) (EC 2.7.1.107). Genes: Dgkb_1 (CHIMIN_R10195, A0A7K7FPS8)
  a 1,2-diacyl-sn-glycerol + ATP = a 1,2-diacyl-sn-glycero-3-phosphate + ADP + H(+) [RHEA:10272]
  1,2-di-(9Z-octadecenoyl)-sn-glycerol + ATP = 1,2-di-(9Z-octadecenoyl)-sn-glycero-3-phosphate + ADP + H(+) [RHEA:40327]
  1-octadecanoyl-2-(5Z,8Z,11Z,14Z-eicosatetraenoyl)-sn-glycerol + ATP = 1-octadecanoyl-2-(5Z,8Z,11Z,14Z-eicosatetraenoyl)-sn-glycero-3-phosphate + ADP + H(+) [RHEA:40323]
  1,2-didecanoyl-sn-glycerol + ATP = 1,2-didecanoyl-sn-glycero-3-phosphate + ADP + H(+) [RHEA:43428]
Member: diacylglycerol kinase (ATP) (EC 2.7.1.107). Genes: Dgke (CHIMIN_R09944, A0A7K7FXX8)
  a 1,2-diacyl-sn-glycerol + ATP = a 1,2-diacyl-sn-glycero-3-phosphate + ADP + H(+) [RHEA:10272]
  1,2-di-(9Z-octadecenoyl)-sn-glycerol + ATP = 1,2-di-(9Z-octadecenoyl)-sn-glycero-3-phosphate + ADP + H(+) [RHEA:40327]
  1-octadecanoyl-2-(9Z,12Z)-octadecadienoyl-sn-glycerol + ATP = 1-octadecanoyl-2-(9Z,12Z-octadecadienoyl)-sn-glycero-3-phosphate + ADP + H(+) [RHEA:40339]
  1-hexadecanoyl-2-(5Z,8Z,11Z,14Z-eicosatetraenoyl)-sn-glycerol + ATP = 1-hexadecanoyl-2-(5Z,8Z,11Z,14Z-eicosatetraenoyl)-sn-glycero-3-phosphate + ADP + H(+) [RHEA:40335]
  1,2-di-(5Z,8Z,11Z,14Z)-eicosatetraenoyl-sn-glycerol + ATP = 1,2-di-(5Z,8Z,11Z,14Z)-eicosatetraenoyl-sn-glycero-3-phosphate + ADP + H(+) [RHEA:40351]
  1-eicosanoyl-2-(5Z,8Z,11Z,14Z)-eicosatetraenoyl-sn-glycerol + ATP = 1-eicosanoyl-2-(5Z,8Z,11Z,14Z)-eicosatetraenoyl-sn-glycero-3-phosphate + ADP + H(+) [RHEA:40331]
  1,2-di-(9Z,12Z-octadecadienoyl)-sn-glycerol + ATP = 1,2-di-(9Z,12Z-octadecadienoyl)-sn-glycero-3-phosphate + ADP + H(+) [RHEA:40355]
Member: diacylglycerol kinase (ATP) (EC 2.7.1.107). Genes: Dgkd_0 (CHIMIN_R11612, A0A7K7FZN8), Dgkd_1 (CHIMIN_R03129, A0A7K7G055)
  1,2-di-(9Z-octadecenoyl)-sn-glycerol + ATP = 1,2-di-(9Z-octadecenoyl)-sn-glycero-3-phosphate + ADP + H(+) [RHEA:40327]
  a 1,2-diacyl-sn-glycerol + ATP = a 1,2-diacyl-sn-glycero-3-phosphate + ADP + H(+) [RHEA:10272]
Member: diacylglycerol kinase (ATP) (EC 2.7.1.107); acylglycerol kinase (EC 2.7.1.94); ceramide kinase (EC 2.7.1.138). Genes: Agk (CHIMIN_R11090, A0A7K7FYI9)
  1,2-di-(9Z-octadecenoyl)-sn-glycerol + ATP = 1,2-di-(9Z-octadecenoyl)-sn-glycero-3-phosphate + ADP + H(+) [RHEA:40327]
  a 1,2-diacyl-sn-glycerol + ATP = a 1,2-diacyl-sn-glycero-3-phosphate + ADP + H(+) [RHEA:10272]
  a monoacylglycerol + ATP = a monoacyl-sn-glycero-3-phosphate + ADP + H(+) [RHEA:19293]
  a 1-acyl-sn-glycerol + ATP = a 1-acyl-sn-glycero-3-phosphate + ADP + H(+) [RHEA:33747]
  1-(5Z,8Z,11Z,14Z-eicosatetraenoyl)-sn-glycerol + ATP = 1-(5Z,8Z,11Z,14Z-eicosatetraenoyl)-sn-glycero-3-phosphate + ADP + H(+) [RHEA:43328]
  an N-acylsphing-4-enine + ATP = an N-acylsphing-4-enine 1-phosphate + ADP + H(+) [RHEA:17929]
  1-(9Z-octadecenoyl)-sn-glycerol + ATP = 1-(9Z-octadecenoyl)-sn-glycero-3-phosphate + ADP + H(+) [RHEA:41079]
  1-hexadecanoyl-sn-glycerol + ATP = 1-hexadecanoyl-sn-glycero-3-phosphate + ADP + H(+) [RHEA:43308]
  N-(hexanoyl)sphing-4-enine + ATP = N-hexanoylsphing-4-enine 1-phosphate + ADP + H(+) [RHEA:43312]
  2-(5Z,8Z,11Z,14Z-eicosatetraenoyl)-glycerol + ATP = 2-(5Z,8Z,11Z,14Z-eicosatetraenoyl)-sn-glycero-3-phosphate + ADP + H(+) [RHEA:43316]
  a 2-acylglycerol + ATP = a 2-acyl-sn-glycerol 3-phosphate + ADP + H(+) [RHEA:39847]
Member: diacylglycerol kinase (ATP) (EC 2.7.1.107). Genes: Dgki (CHIMIN_R11089, A0A7K7FZA1)
  1,2-di-(9Z-octadecenoyl)-sn-glycerol + ATP = 1,2-di-(9Z-octadecenoyl)-sn-glycero-3-phosphate + ADP + H(+) [RHEA:40327]
  a 1,2-diacyl-sn-glycerol + ATP = a 1,2-diacyl-sn-glycero-3-phosphate + ADP + H(+) [RHEA:10272]
  1-octadecanoyl-2-(5Z,8Z,11Z,14Z-eicosatetraenoyl)-sn-glycerol + ATP = 1-octadecanoyl-2-(5Z,8Z,11Z,14Z-eicosatetraenoyl)-sn-glycero-3-phosphate + ADP + H(+) [RHEA:40323]
Member: diacylglycerol kinase (ATP) (EC 2.7.1.107); alkylglycerol kinase (EC 2.7.1.93). Genes: Dgkq (CHIMIN_R07396, A0A7K7FKL8)
  1,2-di-(9Z-octadecenoyl)-sn-glycerol + ATP = 1,2-di-(9Z-octadecenoyl)-sn-glycero-3-phosphate + ADP + H(+) [RHEA:40327]
  a 1,2-diacyl-sn-glycerol + ATP = a 1,2-diacyl-sn-glycero-3-phosphate + ADP + H(+) [RHEA:10272]
  1-octadecanoyl-2-(5Z,8Z,11Z,14Z-eicosatetraenoyl)-sn-glycerol + ATP = 1-octadecanoyl-2-(5Z,8Z,11Z,14Z-eicosatetraenoyl)-sn-glycero-3-phosphate + ADP + H(+) [RHEA:40323]
  a 1-O-alkyl-sn-glycerol + ATP = a 1-O-alkyl-sn-glycero-3-phosphate + ADP + H(+) [RHEA:16937]
  1-O-hexadecyl-2-acetyl-sn-glycerol + ATP = 1-O-hexadecyl-2-acetyl-sn-glycero-3-phosphate + ADP + H(+) [RHEA:41676]
  1-O-hexadecyl-sn-glycerol + ATP = 1-O-hexadecyl-sn-glycero-3-phosphate + ADP + H(+) [RHEA:41672]
  1-O-alkyl-2-acyl-sn-glycerol + ATP = 1-O-alkyl-2-acyl-sn-glycero-3-phosphate + ADP + H(+) [RHEA:44072]
Member: diacylglycerol kinase (ATP) (EC 2.7.1.107); alkylglycerol kinase (EC 2.7.1.93). Genes: Dgkz (CHIMIN_R01544, A0A7K7FMA0)
  1,2-di-(9Z-octadecenoyl)-sn-glycerol + ATP = 1,2-di-(9Z-octadecenoyl)-sn-glycero-3-phosphate + ADP + H(+) [RHEA:40327]
  a 1,2-diacyl-sn-glycerol + ATP = a 1,2-diacyl-sn-glycero-3-phosphate + ADP + H(+) [RHEA:10272]
  1-octadecanoyl-2-(5Z,8Z,11Z,14Z-eicosatetraenoyl)-sn-glycerol + ATP = 1-octadecanoyl-2-(5Z,8Z,11Z,14Z-eicosatetraenoyl)-sn-glycero-3-phosphate + ADP + H(+) [RHEA:40323]
  1,2-didecanoyl-sn-glycerol + ATP = 1,2-didecanoyl-sn-glycero-3-phosphate + ADP + H(+) [RHEA:43428]
  a 1-O-alkyl-sn-glycerol + ATP = a 1-O-alkyl-sn-glycero-3-phosphate + ADP + H(+) [RHEA:16937]
  1-O-hexadecyl-sn-glycerol + ATP = 1-O-hexadecyl-sn-glycero-3-phosphate + ADP + H(+) [RHEA:41672]
  1-O-alkyl-2-acyl-sn-glycerol + ATP = 1-O-alkyl-2-acyl-sn-glycero-3-phosphate + ADP + H(+) [RHEA:44072]
  1-O-hexadecyl-2-acetyl-sn-glycerol + ATP = 1-O-hexadecyl-2-acetyl-sn-glycero-3-phosphate + ADP + H(+) [RHEA:41676]
  1-O-hexadecyl-2-(5Z,8Z,11Z,14Z-eicosatetraenoyl)-sn-glycerol + ATP = 1-O-hexadecyl-2-(5Z,8Z,11Z,14Z-eicosatetraenoyl)-sn-glycero-3-phosphate + ADP + H(+) [RHEA:40403]
  1-hexadecanoyl-2-(9Z-octadecenoyl)-sn-glycerol + ATP = 1-hexadecanoyl-2-(9Z-octadecenoyl)-sn-glycero-3-phosphate + ADP + H(+) [RHEA:43416]
  1-O-hexadecyl-2-(9Z-octadecenoyl)-sn-glycerol + ATP = 1-O-hexadecyl-2-(9Z-octadecenoyl)-sn-glycero-3-phosphate + ADP + H(+) [RHEA:40407]
  1-hexadecanoyl-2-(5Z,8Z,11Z,14Z-eicosatetraenoyl)-sn-glycerol + ATP = 1-hexadecanoyl-2-(5Z,8Z,11Z,14Z-eicosatetraenoyl)-sn-glycero-3-phosphate + ADP + H(+) [RHEA:40335]
  1,2-di-(5Z,8Z,11Z,14Z)-eicosatetraenoyl-sn-glycerol + ATP = 1,2-di-(5Z,8Z,11Z,14Z)-eicosatetraenoyl-sn-glycero-3-phosphate + ADP + H(+) [RHEA:40351]
  1-eicosanoyl-2-(5Z,8Z,11Z,14Z)-eicosatetraenoyl-sn-glycerol + ATP = 1-eicosanoyl-2-(5Z,8Z,11Z,14Z)-eicosatetraenoyl-sn-glycero-3-phosphate + ADP + H(+) [RHEA:40331]
  1-octadecanoyl-2-(4Z,7Z,10Z,13Z,16Z,19Z-docosahexaenoyl)-sn-glycerol + ATP = 1-octadecanoyl-2-(4Z,7Z,10Z,13Z,16Z,19Z-docosahexaenoyl)-sn-glycero-3-phosphate + ADP + H(+) [RHEA:40359]
  1-octadecanoyl-2-(9Z-octadecenoyl)-sn-glycerol + ATP = 1-octadecanoyl-2-(9Z-octadecenoyl)-sn-glycero-3-phosphate + ADP + H(+) [RHEA:43424]
  1-(9Z-octadecenoyl)-2-hexadecanoyl-sn-glycerol + ATP = 1-(9Z)-octadecenoyl-2-hexadecanoyl-sn-glycero-3-phosphate + ADP + H(+) [RHEA:43420]
  1,2-ditetradecanoyl-sn-glycerol + ATP = 1,2-ditetradecanoyl-sn-glycero-3-phosphate + ADP + H(+) [RHEA:43444]
